Fatty acid beta-oxidation in Yersinia enterocolitica subsp. palearctica Y11

Class: Lipid metabolism. Proteins placed by automatic annotation (unreviewed entries).

Member: enoyl-CoA hydratase (EC 4.2.1.17); 3-hydroxyacyl-CoA dehydrogenase (EC 1.1.1.35); 3-hydroxybutyryl-CoA epimerase (EC 5.1.2.3). Genes: fadJ (Y11_01441, A0A0H3NX46)
  a (3S)-3-hydroxyacyl-CoA = a (2E)-enoyl-CoA + H2O [RHEA:16105]
  a (3S)-3-hydroxyacyl-CoA + NAD(+) = a 3-oxoacyl-CoA + NADH + H(+) [RHEA:22432]
  a 4-saturated-(3S)-3-hydroxyacyl-CoA = a (3E)-enoyl-CoA + H2O [RHEA:20724]
  (3S)-3-hydroxybutanoyl-CoA = (3R)-3-hydroxybutanoyl-CoA [RHEA:21760]
Member: enoyl-CoA hydratase (EC 4.2.1.17); 3-hydroxyacyl-CoA dehydrogenase (EC 1.1.1.35); 3-hydroxybutyryl-CoA epimerase (EC 5.1.2.3); Delta(3)-Delta(2)-enoyl-CoA isomerase (EC 5.3.3.8). Genes: fadB (Y11_34751, A0A0H3NZ13)
  a (3S)-3-hydroxyacyl-CoA = a (2E)-enoyl-CoA + H2O [RHEA:16105]
  a (3S)-3-hydroxyacyl-CoA + NAD(+) = a 3-oxoacyl-CoA + NADH + H(+) [RHEA:22432]
  a 4-saturated-(3S)-3-hydroxyacyl-CoA = a (3E)-enoyl-CoA + H2O [RHEA:20724]
  (3S)-3-hydroxybutanoyl-CoA = (3R)-3-hydroxybutanoyl-CoA [RHEA:21760]
  a (3E)-enoyl-CoA = a 4-saturated (2E)-enoyl-CoA [RHEA:45228]
  a (3Z)-enoyl-CoA = a 4-saturated (2E)-enoyl-CoA [RHEA:45900]
Member: long-chain-acyl-CoA dehydrogenase (EC 1.3.8.8); medium-chain acyl-CoA dehydrogenase (EC 1.3.8.7). Genes: Y11_21501 (A0A0H3NLL3)
  a long-chain 2,3-saturated fatty acyl-CoA + oxidized [electron-transfer flavoprotein] + H(+) = a long-chain (2E)-enoyl-CoA + reduced [electron-transfer flavoprotein] [RHEA:17721]
  a medium-chain 2,3-saturated fatty acyl-CoA + oxidized [electron-transfer flavoprotein] + H(+) = a medium-chain (2E)-enoyl-CoA + reduced [electron-transfer flavoprotein] [RHEA:14477]
Member: acetyl-CoA C-acyltransferase (EC 2.3.1.16). Genes: fadI (Y11_01431, A0A0H3NSB8), fadA (Y11_34741, A0A0H3NUR9)
  an acyl-CoA + acetyl-CoA = a 3-oxoacyl-CoA + CoA [RHEA:21564]
